A KEGG organism pathway
Organism: Diospyros lotus (date-plum) (Eukaryotes > Plants > Eudicots > Ebony family)
Derived from the reference map by orthology, which does not show that the pathway is active here.
Only part of this genome's gene assignments is listed here.

Interactions and regulation (reference wiring, genes placed by orthology):
  127796024 [MAP2K1] phosphorylates 127792828 [ERK].

Genes:
  127796024: mitogen-activated protein kinase kinase 1 [K04368; EC 2.7.12.2]
  127792828: mitogen-activated protein kinase 1/3 [K04371; EC 2.7.11.24]
  127792196: rac-like GTP-binding protein RAC2 [K04392]
  127801569: rac-like GTP-binding protein 5 [K04392]
  127802593: rac-like GTP-binding protein 5 [K04392]
  127803466: rac-like GTP-binding protein ARAC1 [K04392]
  127808801: rac-like GTP-binding protein 5 isoform X1 [K04392]
  127814224: rac-like GTP-binding protein 5 [K04392]

This pathway is Toll-like receptor signaling pathway - Diospyros lotus (date-plum).
KEGG pathway dlt04620
Class: Organismal Systems > Immune system
